L-alanine degradation via dehydrogenase pathway in Paenibacillus riograndensis

Class: Amino-acid degradation. Proteins placed by automatic annotation (unreviewed entries).

Sub-pathway: NH(3) and pyruvate from L-alanine
Step 1 of 1: alanine dehydrogenase (EC 1.4.1.1). Genes: AMQ84_21160 (A0A132TSN3)
  L-alanine + NAD(+) + H2O = pyruvate + NH4(+) + NADH + H(+) [RHEA:18405]
